Organism: Brucella pseudogrignonensis. Proteins placed by automatic annotation (unreviewed entries).

Sub-pathway: pyridoxal 5'-phosphate from pyridoxine 5'-phosphate
Step 1 of 1: pyridoxal 5'-phosphate synthase (EC 1.4.3.5). Genes: pdxH (CEV34_2033, A0A1A9FID4)
  pyridoxine 5'-phosphate + O2 = pyridoxal 5'-phosphate + H2O2 [RHEA:15149]
  pyridoxamine 5'-phosphate + O2 + H2O = pyridoxal 5'-phosphate + H2O2 + NH4(+) [RHEA:15817]

Pathway: pyridoxal 5'-phosphate salvage (cofactor metabolism) in Brucella pseudogrignonensis.
